A KEGG organism pathway
Organism: Punctularia strigosozonata (Eukaryotes > Fungi > Basidiomycetes > Agaricomycetes)
Derived from the reference map by orthology, which does not show that the pathway is active here.

Reaction sequence 1
1. Dolichyl phosphate => N-Acetyl-D-glucosaminyldiphosphodolichol. UDP-N-acetyl-alpha-D-glucosamine + Dolichyl phosphate <=> UMP + N-Acetyl-D-glucosaminyldiphosphodolichol (R05969, EC 2.7.8.15). Catalysed by UDP-N-acetylglucosamine--dolichyl-phosphate N-acetylglucosaminephosphotransferase: PUNSTDRAFT_82371.
2. N-Acetyl-D-glucosaminyldiphosphodolichol => N,N'-Chitobiosyldiphosphodolichol. UDP-N-acetyl-D-glucosamine + N-Acetyl-D-glucosaminyldiphosphodolichol <=> UDP + N,N'-Chitobiosyldiphosphodolichol (R05970, EC 2.4.1.141). Catalysed by beta-1,4-N-acetylglucosaminyltransferase: PUNSTDRAFT_114867; beta-1,4-N-acetylglucosaminyltransferase: PUNSTDRAFT_63445.
3. N,N'-Chitobiosyldiphosphodolichol => (GlcNAc)2 (Man)1 (PP-Dol)1. GDP-D-mannose + N,N'-Chitobiosyldiphosphodolichol <=> GDP + G00003 (R05972, EC 2.4.1.142). Catalysed by beta-1,4-mannosyltransferase: PUNSTDRAFT_78889.
4. (GlcNAc)2 (Man)1 (PP-Dol)1 => (GlcNAc)2 (Man)2 (PP-Dol)1. GDP-D-mannose + G00003 <=> GDP + G00004 (R05973, EC 2.4.1.132). Catalysed by alpha-1,3/alpha-1,6-mannosyltransferase: PUNSTDRAFT_70194.
5. (GlcNAc)2 (Man)2 (PP-Dol)1 => (GlcNAc)2 (Man)3 (PP-Dol)1. GDP-D-mannose + G00004 <=> GDP + G00005 (R06238, EC 2.4.1.257). Catalysed by alpha-1,3/alpha-1,6-mannosyltransferase: PUNSTDRAFT_70194.
6. (GlcNAc)2 (Man)3 (PP-Dol)1 => (GlcNAc)2 (Man)4 (PP-Dol)1. G00005 + GDP-D-mannose <=> G10526 + GDP (R06127, EC 2.4.1.131). Catalysed by alpha-1,2-mannosyltransferase: PUNSTDRAFT_141047.
7. (GlcNAc)2 (Man)4 (PP-Dol)1 => (GlcNAc)2 (Man)5 (PP-Dol)1. G10526 + GDP-D-mannose <=> G00006 + GDP (R06128, EC 2.4.1.131). Catalysed by alpha-1,2-mannosyltransferase: PUNSTDRAFT_141047.
8. (GlcNAc)2 (Man)5 (PP-Dol)1 => (GlcNAc)2 (Man)6 (PP-Dol)1. Dolichyl phosphate D-mannose + G00006 <=> Dolichyl phosphate + G10595 (R06258, EC 2.4.1.258). Catalysed by alpha-1,3-mannosyltransferase: PUNSTDRAFT_105197.
9. (GlcNAc)2 (Man)6 (PP-Dol)1 => (GlcNAc)2 (Man)7 (PP-Dol)1. Dolichyl phosphate D-mannose + G10595 <=> Dolichyl phosphate + G10596 (R06259, EC 2.4.1.259). Catalysed by alpha-1,2-mannosyltransferase: PUNSTDRAFT_129577.
10. (GlcNAc)2 (Man)7 (PP-Dol)1 => (GlcNAc)2 (Man)8 (PP-Dol)1. Dolichyl phosphate D-mannose + G10596 <=> Dolichyl phosphate + G10597 (R06260, EC 2.4.1.260). Catalysed by alpha-1,6-mannosyltransferase: PUNSTDRAFT_120292.
11. (GlcNAc)2 (Man)8 (PP-Dol)1 => (GlcNAc)2 (Man)9 (PP-Dol)1. Dolichyl phosphate D-mannose + G10597 <=> Dolichyl phosphate + G00007 (R06261, EC 2.4.1.261). Catalysed by alpha-1,2-mannosyltransferase: PUNSTDRAFT_129577.
12. From the substrate of step 1: Dolichyl phosphate => Dolichyl beta-D-glucosyl phosphate. UDP-glucose + Dolichyl phosphate <=> UDP + Dolichyl beta-D-glucosyl phosphate (R01005, EC 2.4.1.117). Catalysed by dolichyl-phosphate beta-glucosyltransferase: PUNSTDRAFT_54279.
13. Dolichyl beta-D-glucosyl phosphate + (GlcNAc)2 (Man)9 (PP-Dol)1 => (Glc)1 (GlcNAc)2 (Man)9 (PP-Dol)1. Dolichyl D-glucosyl phosphate + G00007 <=> Dolichyl phosphate + G10598 (R06262, EC 2.4.1.267). Catalysed by alpha-1,3-glucosyltransferase: PUNSTDRAFT_61246.
14. (Glc)1 (GlcNAc)2 (Man)9 (PP-Dol)1 => (Glc)2 (GlcNAc)2 (Man)9 (PP-Dol)1. Dolichyl D-glucosyl phosphate + G10598 <=> Dolichyl phosphate + G10599 (R06263, EC 2.4.1.265). Catalysed by alpha-1,3-glucosyltransferase: PUNSTDRAFT_64795.
15. (Glc)2 (GlcNAc)2 (Man)9 (PP-Dol)1 => (Glc)3 (GlcNAc)2 (Man)9 (PP-Dol)1. Dolichyl D-glucosyl phosphate + G10599 <=> Dolichyl phosphate + G00008 (R06264, EC 2.4.1.256). Catalysed by alpha-1,2-glucosyltransferase: PUNSTDRAFT_94897.

Reaction sequence 2 (genes listed for only part of it)
1. (Glc)3 (GlcNAc)2 (Man)9 (Asn)1 => (Glc)2 (GlcNAc)2 (Man)9 (Asn)1. H2O + G00009 <=> beta-D-Glucose + G00171 (R05979, EC 3.2.1.106). Catalysed by mannosyl-oligosaccharide glucosidase: PUNSTDRAFT_70269.
2. (Glc)2 (GlcNAc)2 (Man)9 (Asn)1 => (Glc)1 (GlcNAc)2 (Man)9 (Asn)1. H2O + G00171 <=> D-Glucose + G00010 (R05980, EC 3.2.1.207). Catalysed by mannosyl-oligosaccharide alpha-1,3-glucosidase: PUNSTDRAFT_72315.
3. (Glc)1 (GlcNAc)2 (Man)9 (Asn)1 => (GlcNAc)2 (Man)9 (Asn)1. H2O + G00010 <=> D-Glucose + G00011 (R05981, EC 3.2.1.207). Catalysed by mannosyl-oligosaccharide alpha-1,3-glucosidase: PUNSTDRAFT_72315.
4. (GlcNAc)2 (Man)9 (Asn)1 => (GlcNAc)2 (Man)8 (Asn)1. H2O + G00011 <=> D-Mannose + G10694 (R06722, EC 3.2.1.209). Catalysed by endoplasmic reticulum Man9GlcNAc2 1,2-alpha-mannosidase: PUNSTDRAFT_140588, PUNSTDRAFT_113060.
5. (GlcNAc)2 (Man)8 (Asn)1 => (GlcNAc)2 (Man)5 (Asn)1. Reaction R12479. No gene is listed for this step.

Further reactions
  (Glc)3 (GlcNAc)2 (Man)9 (PP-Dol)1 + Protein asparagine => Dolichyl diphosphate + (Glc)3 (GlcNAc)2 (Man)9 (Asn)1. Protein asparagine + G00008 <=> Dolichyl diphosphate + G00009 (R05976, EC 2.4.99.18). Catalysed by dolichyl-diphosphooligosaccharide---protein glycosyltransferase: PUNSTDRAFT_122067; dolichyl-diphosphooligosaccharide---protein glycosyltransferase subunit 1 (ribophorin I): PUNSTDRAFT_112548; dolichyl-diphosphooligosaccharide---protein glycosyltransferase subunit 2 (ribophorin II): PUNSTDRAFT_69138; dolichyl-diphosphooligosaccharide---protein glycosyltransferase subunit DAD1/OST2: PUNSTDRAFT_64583; dolichyl-diphosphooligosaccharide---protein glycosyltransferase subunit DDOST/WBP1: PUNSTDRAFT_53291.
  Dolichol => Dolichyl phosphate. CTP + Dolichol <=> CDP + Dolichyl phosphate (R01018, EC 2.7.1.108). Catalysed by dolichol kinase: PUNSTDRAFT_139242.
  GDP-mannose + Dolichyl phosphate => Dolichyl phosphate D-mannose. GDP-mannose + Dolichyl phosphate <=> GDP + Dolichyl phosphate D-mannose (R01009, EC 2.4.1.83). Catalysed by dolichol-phosphate mannosyltransferase: PUNSTDRAFT_115932.
  Dolichyl diphosphate => Dolichyl phosphate. Dolichyl diphosphate + H2O <=> Dolichyl phosphate + Orthophosphate (R01004, EC 3.6.1.43). Catalysed by dolichyldiphosphatase: PUNSTDRAFT_108963.

The pathway described above: N-Glycan biosynthesis - Punctularia strigosozonata
KEGG pathway psq00510
Class: Metabolism > Glycan biosynthesis and metabolism

Modules complete in this genome
  N-glycan precursor biosynthesis (M00055)
  N-glycosylation by oligosaccharyltransferase (M00072)
